MapMan bin: Protein biosynthesis > ribosome biogenesis > small ribosomal subunit (SSU) > SSU proteome > component RPS25
Species: Zea mays
Database: MapMan bin assignment (PLAZA 5.0)
Identifier: 17.1.3.1.26
Parent bin: Protein biosynthesis > ribosome biogenesis > small ribosomal subunit (SSU) > SSU proteome

Genes assigned to this bin (3):
- LOC100280801 (40S ribosomal protein S25-1)
- LOC100283674 (40S ribosomal protein S25-like)
- LOC100193720 (40S ribosomal protein S25-1)
